Organism: Neospora caninum. Proteins placed by automatic annotation (unreviewed entries).

Sub-pathway: protein N(6)-(lipoyl)lysine from lipoate
Step 1 of 2: lipoate--protein ligase (EC 6.3.1.20). Genes: NCLIV_035300 (F0VJ37)
  L-lysyl-[lipoyl-carrier protein] + (R)-lipoate + ATP = N(6)-[(R)-lipoyl]-L-lysyl-[lipoyl-carrier protein] + AMP + diphosphate + H(+) [RHEA:49288]

Pathway: protein lipoylation via exogenous pathway (protein modification) in Neospora caninum.
